Reproductive meristem phase change

Organism: Glycine soja
Source: Plant Reactome R-GSO-9608575; GO: vegetative to reproductive phase transition of meristem (GO:0010228)

Inferred computationally, by protein orthology, from the curated rice pathway; names of forms and residue numbers follow that pathway's proteins.

Part of: Reproductive structure development

Steps (the source gives no order; links and order are inferred where one step's product is used by another):

(1) Localization of GRF6
Inputs: Homologues of GRF6 [cytosol]
Outputs: Homologues of GRF6 [nucleoplasm]
Where:
  Homologues of GRF6 = any of LOC114394038, LOC114393605, LOC114385431, LOC114385430
Followed by: step 2

(2) GRF6:GIF1 complex formation
Inputs: Homologues of GIF1 + Homologues of GRF6
Outputs: GRF6:GIF1 complex
Location: nucleoplasm
Where:
  Homologues of GIF1 = any of LOC114369858, LOC114398276, LOC114401783, LOC114407721
  GRF6:GIF1 complex = complex of Homologues of GIF1, Homologues of GRF6

(3) Localization of GAMYB
Inputs: Homologues of GAMYB [cytosol]
Outputs: Homologues of GAMYB [nucleoplasm]
Where:
  Homologues of GAMYB = any of LOC114380999, LOC114395041

(4) Localization of SPL17
Inputs: Homologues of SPL17 [cytosol]
Outputs: Homologues of SPL17 [nucleoplasm]
Where:
  Homologues of SPL17 = any of LOC114398044, LOC114406765

(5) Localization of SPL14
Inputs: Homologues of IPA1 (SPL14) [cytosol]
Outputs: Homologues of IPA1 (SPL14) [nucleoplasm]
Where:
  Homologues of IPA1 (SPL14) = any of LOC114398044, LOC114406765

(6) Conversion of inactive cytokinin to active cytokinin
Inputs: H2O + 9-ribosyl-trans-zeatin 5'-phosphate [cytosol]
Outputs: trans-zeatin [cytosol] + D-ribose 5-phosphate [cytosol]
Catalyst: Homologues of LOG [cytosol], hydrolase activity, hydrolyzing N-glycosyl compounds (EC 3.2.2)
Where:
  D-ribose 5-phosphate = D-ribofuranose 5-phosphate(2-)
  Homologues of LOG = any of LOC114400698, LOC114407252, LOC114370767, LOC114393931

(7) Localization of AFB2
Inputs: Homologues of AFB2 [cytosol]
Outputs: Homologues of AFB like (LOC_Os11g31620) [nucleoplasm]
Where:
  Homologues of AFB2 = any of LOC114389092, LOC114398221, LOC114382949, LOC114389007
  Homologues of AFB like (LOC_Os11g31620) = any of LOC114389092, LOC114382949, LOC114398221, LOC114389007

(8) Localization of TIR1
Inputs: Homologues of TIR1 [cytosol]
Outputs: Homologues of TIR1 [nucleoplasm]
Where:
  Homologues of TIR1 = any of LOC114390646, LOC114370153, LOC114400132, LOC114407330

Participating genes (24): LOC114369858, LOC114370153, LOC114370767, LOC114380999, LOC114382949, LOC114385430, LOC114385431, LOC114389007, LOC114389092, LOC114390646, LOC114393605, LOC114393931, LOC114394038, LOC114395041, LOC114398044, LOC114398221, LOC114398276, LOC114400132, LOC114400698, LOC114401783, LOC114406765, LOC114407252, LOC114407330, LOC114407721